Organism: Actinoplanes awajinensis subsp. mycoplanecinus. Proteins placed by automatic annotation (unreviewed entries).

Other members. Genes: ADL15_14660 (A0A0X3URN7), ADL15_03945 (A0A0X3V9F7)

Pathway: L-arabinan degradation (glycan metabolism) in Actinoplanes awajinensis subsp. mycoplanecinus.
